L-proline biosynthesis in Mucor plumbeus

Class: Amino-acid biosynthesis. Proteins placed by automatic annotation (unreviewed entries).

Sub-pathway: L-glutamate 5-semialdehyde from L-glutamate
Step 2 of 2: glutamate-5-semialdehyde dehydrogenase (EC 1.2.1.41). Genes: INT46_011321 (A0A8H7UW33)
  L-glutamate 5-semialdehyde + phosphate + NADP(+) = L-glutamyl 5-phosphate + NADPH + H(+) [RHEA:19541]

Sub-pathway: L-glutamate 5-semialdehyde from L-ornithine
Step 1 of 1: ornithine aminotransferase (EC 2.6.1.13). Genes: INT46_009676 (A0A8H7QN02)
  a 2-oxocarboxylate + L-ornithine = L-glutamate 5-semialdehyde + an L-alpha-amino acid [RHEA:13877]

Sub-pathway: L-proline from L-glutamate 5-semialdehyde
Step 1 of 1: pyrroline-5-carboxylate reductase (EC 1.5.1.2). Genes: INT46_007467 (A0A8H7R3T1), INT46_002478 (A0A8H7RLI1)
  L-proline + NADP(+) = (S)-1-pyrroline-5-carboxylate + NADPH + 2 H(+) [RHEA:14109]
